Folate biosynthesis in Archangium gephyra DSM 2261

Genome GCF_001027285.1 (Myxococcota); 7 of 9 orthologous groups present.

- FolE, GTP cyclohydrolase I (COG0302; EC 3.5.4.16): AA314_RS32850 (WP_245682665.1, 193 aa)
  GTP + H2O = 7,8-dihydroneopterin 3'-triphosphate + formate + H(+)
- NIF3, GTP cyclohydrolase II (COG0327; EC 3.5.4.16): AA314_RS27570 (WP_053066743.1, 237 aa)
  GTP + H2O = 7,8-dihydroneopterin 3'-triphosphate + formate + H(+)
- FolB, Dihydroneopterin aldolase (COG1539; EC 4.1.2.25): AA314_RS26870 (WP_047857814.1, 278 aa)
  7,8-dihydroneopterin = 6-hydroxymethyl-7,8-dihydropterin + glycolaldehyde
- FolK, 7,8-dihydro-6-hydroxymethylpterin-pyrophosphokinase (COG0801; EC 2.7.6.3): AA314_RS41950 (WP_047860113.1, 174 aa)
  6-hydroxymethyl-7,8-dihydropterin + ATP = (7,8-dihydropterin-6-yl)methyl diphosphate + AMP + H(+)
- FolP, Dihydropteroate synthase (COG0294; EC 2.5.1.15): AA314_RS22645 (WP_075335953.1, 416 aa)
  (7,8-dihydropterin-6-yl)methyl diphosphate + 4-aminobenzoate = 7,8-dihydropteroate + diphosphate
- FolC, Folylpolyglutamate synthase/Dihydrofolate synthase (COG0285; EC 6.3.2.12;EC 6.3.2.17): AA314_RS33945 (WP_047858890.1, 434 aa)
  7,8-dihydropteroate + L-glutamate + ATP = 7,8-dihydrofolate + ADP + phosphate + H(+); (6S)-5,6,7,8-tetrahydrofolyl-(gamma-L-Glu)(n) + L-glutamate + ATP = (6S)-5,6,7,8-tetrahydrofolyl-(gamma-L-Glu)(n+1) + ADP + phosphate + H(+)
- FolA, Dihydrofolate reductase (COG0262; EC 1.5.1.3): AA314_RS13585 (WP_047855823.1, 185 aa), AA314_RS15400 (WP_047856085.1, 187 aa), AA314_RS28440 (WP_245682619.1, 198 aa), AA314_RS37470 (WP_047859433.1, 231 aa), AA314_RS42035 (WP_047860123.1, 159 aa)
  (6S)-5,6,7,8-tetrahydrofolate + NADP(+) = 7,8-dihydrofolate + NADPH + H(+)
Not found in this genome: FolE2 (COG1469), PhoA (COG1785)
